One subsystem of EMBL GEMs Methylobacter marinus A45, a genome-scale metabolic model of Methylobacter marinus A45: 53 reactions and 20 genes.
The model file names no subsystems; reactions are grouped by the subsystem or pathway that their identifiers have in BiGG, VMH, KEGG or MetaCyc, so a group may be only a fragment of its pathway.

1. Acyl-CoA dehydrogenase (butanoyl-CoA), EC 1.3.99.3
   Butanoyl-CoA + FAD ⇌ Crotonoyl-CoA + FADH2  (cytosol)
   Genes: WP_020160314.1

2. 3-hydroxyacyl-CoA dehydratase (3-hydroxybutanoyl-CoA), EC 4.2.1.55
   (S)-3-Hydroxybutanoyl-CoA ⇌ Crotonoyl-CoA + H2O  (cytosol)

3. Acyl-CoA dehydrogenase (hexanoyl-CoA), EC 1.3.99.3
   FAD + Hexanoyl-CoA (n-C6:0CoA) ⇌ FADH2 + Trans-Hex-2-enoyl-CoA  (cytosol)
   Genes: WP_020160314.1

4. Acyl-CoA dehydrogenase (octanoyl-CoA), EC 1.3.99.3
   FAD + Octanoyl-CoA (n-C8:0CoA) ⇌ FADH2 + Trans-Oct-2-enoyl-CoA  (cytosol)
   Genes: WP_020160314.1

5. 3-hydroxyacyl-CoA dehydratase (3-hydroxyoctanoyl-CoA), EC 4.2.1.74
   (S)-3-Hydroxyoctanoyl-CoA ⇌ H2O + Trans-Oct-2-enoyl-CoA  (cytosol)

6. Acyl-CoA dehydrogenase (dodecanoyl-CoA), EC 1.3.99.3
   Dodecanoyl-CoA (n-C12:0CoA) + FAD → Trans-Dodec-2-enoyl-CoA + FADH2  (cytosol)
   Genes: WP_020160314.1

7. 3-hydroxyacyl-CoA dehydratase (3-hydroxydodecanoyl-CoA), EC 4.2.1.74
   (S)-3-Hydroxydodecanoyl-CoA ⇌ Trans-Dodec-2-enoyl-CoA + H2O  (cytosol)

8. Acyl-CoA dehydrogenase (tetradecanoyl-CoA), EC 1.3.99.3
   FAD + Tetradecanoyl-CoA (n-C14:0CoA) ⇌ FADH2 + Trans-Tetradec-2-enoyl-CoA  (cytosol)
   Genes: WP_020160314.1

9. 3-cis-2-trans-enoyl-CoA isomerase, EC 5.3.3.8
   Tetradecenoyl-CoA (n-C14:1CoA) ⇌ Trans-Tetradec-2-enoyl-CoA  (cytosol)
   Genes: WP_020160862.1

10. Acyl-CoA dehydrogenase (octadecanoyl-CoA)
   FAD + Stearoyl-CoA (n-C18:0CoA) ⇌ FADH2 + Trans-Octadec-2-enoyl-CoA  (cytosol)
   Genes: WP_020160314.1

11. 3-cis-2-trans-enoyl-CoA isomerase, EC 5.3.3.8
   Octadecenoyl-CoA (n-C18:1CoA) ⇌ Trans-Octadec-2-enoyl-CoA  (cytosol)
   Genes: WP_020160862.1

12. 3-hydroxyacyl-CoA dehydratase (3-hydroxyoctadecanoyl-CoA), EC 4.2.1.134
   (S)-3-Hydroxyoctadecanoyl-CoA ⇌ H2O + Trans-Octadec-2-enoyl-CoA  (cytosol)

13. 3-cis-2-trans-enoyl-CoA isomerase, EC 5.3.3.8
   Hexadecenoyl-CoA (n-C16:1CoA) ⇌ Trans-Hexadec-2-enoyl-CoA  (cytosol)
   Genes: WP_020160862.1

14. Acyl-CoA dehydrogenase (hexadecanoyl-CoA), EC 1.3.99.3
   FAD + Palmitoyl-CoA (n-C16:0CoA) ⇌ FADH2 + Trans-Hexadec-2-enoyl-CoA  (cytosol)
   Genes: WP_020160314.1

15. 3-hydroxyacyl-CoA dehydrogenase (acetoacetyl-CoA), EC 1.1.1.35
   (S)-3-Hydroxybutanoyl-CoA + NAD+ → Acetoacetyl-CoA + H+ + NADH  (cytosol)
   Genes: WP_020160862.1

16. Acetyl-CoA C-acetyltransferase, EC 2.3.1.9
   2 Acetyl-CoA ⇌ Acetoacetyl-CoA + CoA  (cytosol)
   Genes: WP_020160316.1

17. 3-ketoacyl-CoA thiolase, EC 2.3.1.9
   Acetoacetyl-CoA + CoA → 2 Acetyl-CoA  (cytosol)
   Genes: WP_020160316.1

18. Acetyl-CoA C-acyltransferase (butanoyl-CoA) (r), EC 2.3.1.9
   Acetyl-CoA + Butanoyl-CoA ⇌ 3-Oxohexanoyl-CoA + CoA  (cytosol)
   Genes: WP_020160316.1

19. 3-hydroxyacyl-CoA dehydrogenase (3-oxohexanoyl-CoA), EC 1.1.1.35
   3-Oxohexanoyl-CoA + H+ + NADH ⇌ (S)-3-Hydroxyhexanoyl-CoA + NAD+  (cytosol)
   Genes: WP_020160315.1

20. 3-hydroxyacyl-CoA dehydrogenase (3-oxohexanoyl-CoA), EC 1.1.1.35
   (S)-3-Hydroxyhexanoyl-CoA + NAD+ → 3-Oxohexanoyl-CoA + H+ + NADH  (cytosol)
   Genes: WP_020160862.1

21. Acetyl-CoA C-acyltransferase (hexanoyl-CoA) (r), EC 2.3.1.9
   Acetyl-CoA + Hexanoyl-CoA (n-C6:0CoA) ⇌ 3-Oxooctanoyl-CoA + CoA  (cytosol)
   Genes: WP_020160316.1

22. 3-hydroxyacyl-CoA dehydrogenase (3-oxooctanoyl-CoA), EC 1.1.1.35
   3-Oxooctanoyl-CoA + H+ + NADH ⇌ (S)-3-Hydroxyoctanoyl-CoA + NAD+  (cytosol)
   Genes: WP_020160315.1

23. 3-hydroxyacyl-CoA dehydrogenase (3-oxooctanoyl-CoA), EC 1.1.1.35
   (S)-3-Hydroxyoctanoyl-CoA + NAD+ → 3-Oxooctanoyl-CoA + H+ + NADH  (cytosol)
   Genes: WP_020160862.1

24. Acetyl-CoA C-acyltransferase (octanoyl-CoA) (r), EC 2.3.1.9
   Acetyl-CoA + Octanoyl-CoA (n-C8:0CoA) ⇌ 3-Oxodecanoyl-CoA + CoA  (cytosol)
   Genes: WP_020160316.1

25. 3-hydroxyacyl-CoA dehydrogenase (3-oxodecanoyl-CoA), EC 1.1.1.35
   3-Oxodecanoyl-CoA + H+ + NADH ⇌ (S)-3-Hydroxydecanoyl-CoA + NAD+  (cytosol)
   Genes: WP_020160315.1

26. 3-hydroxyacyl-CoA dehydrogenase (3-oxodecanoyl-CoA), EC 1.1.1.35
   (S)-3-Hydroxydecanoyl-CoA + NAD+ → 3-Oxodecanoyl-CoA + H+ + NADH  (cytosol)
   Genes: WP_020160862.1

27. Acetyl-CoA C-acyltransferase (dodecanoyl-CoA) (r), EC 2.3.1.9
   Acetyl-CoA + Dodecanoyl-CoA (n-C12:0CoA) ⇌ 3-Oxotetradecanoyl-CoA + CoA  (cytosol)
   Genes: WP_020160316.1

28. 3-hydroxyacyl-CoA dehydrogenase (3-oxotetradecanoyl-CoA), EC 1.1.1.35
   3-Oxotetradecanoyl-CoA + H+ + NADH ⇌ (S)-3-Hydroxytetradecanoyl-CoA + NAD+  (cytosol)
   Genes: WP_020160315.1

29. 3-hydroxyacyl-CoA dehydrogenase (3-oxotetradecanoyl-CoA), EC 1.1.1.35
   (S)-3-Hydroxytetradecanoyl-CoA + NAD+ → 3-Oxotetradecanoyl-CoA + H+ + NADH  (cytosol)
   Genes: WP_020160862.1

30. Acetyl-CoA C-acyltransferase (tetradecanoyl-CoA) (r), EC 2.3.1.9
   Acetyl-CoA + Tetradecanoyl-CoA (n-C14:0CoA) ⇌ 3-Oxohexadecanoyl-CoA + CoA  (cytosol)
   Genes: WP_020160316.1

31. 3-hydroxyacyl-CoA dehydrogenase (3-oxohexadecanoyl-CoA), EC 1.1.1.35
   3-Oxohexadecanoyl-CoA + H+ + NADH ⇌ (S)-3-Hydroxyhexadecanoyl-CoA + NAD+  (cytosol)
   Genes: WP_020160315.1

32. 3-hydroxyacyl-CoA dehydrogenase (3-oxohexadecanoyl-CoA), EC 1.1.1.35
   (S)-3-Hydroxyhexadecanoyl-CoA + NAD+ → 3-Oxohexadecanoyl-CoA + H+ + NADH  (cytosol)
   Genes: WP_020160862.1

33. Acetyl-CoA acyltransferase (hexadecanoyl-CoA), (r)
   3-Oxooctadecanoyl-CoA + CoA ⇌ Acetyl-CoA + Palmitoyl-CoA (n-C16:0CoA)  (cytosol)
   Genes: WP_020160316.1

34. Acetyl-CoA carboxylase, EC 6.4.1.2
   Acetyl-CoA + ATP + Bicarbonate → ADP + H+ + Malonyl-CoA + Phosphate  (cytosol)
   Genes: WP_020157839.1 and WP_020159106.1 and WP_020159107.1 and WP_081917853.1

35. Malonyl-CoA-ACP transacylase, EC 2.3.1.86
   Acyl carrier protein + Malonyl-CoA ⇌ CoA + Malonyl-[acyl-carrier protein]  (cytosol)
   Genes: WP_020161040.1 or (WP_020161040.1 and WP_020161042.1)

36. Fatty acid biosynthesis (n-C12:0)
   Acetoacetyl-ACP + 14 H+ + 4 Malonyl-[acyl-carrier protein] + 10 NADPH → 4 Acyl carrier protein + 4 CO2 + Dodecanoyl-ACP (n-C12:0ACP) + 5 H2O + 10 NADP+  (cytosol)
   Genes: (WP_020157093.1 and WP_020157094.1 and WP_020160251.1 and WP_020161041.1) or (WP_020157093.1 and WP_020160251.1 and WP_020161041.1 and WP_027146962.1) or (WP_020157094.1 and WP_020160251.1 and WP_020161041.1 and WP_020161043.1) or (WP_020160251.1 and WP_020161041.1 and WP_020161043.1 and WP_027146962.1)

37. Acetyl-CoA ACP transacylase, EC 2.3.1.86
   Acyl carrier protein + Acetyl-CoA ⇌ Acetyl-ACP + CoA  (cytosol)
   Genes: WP_020157093.1 or WP_020158857.1 or WP_020158861.1 or WP_020161039.1 or (WP_020161039.1 and WP_020161042.1)

38. Beta-ketoacyl-ACP synthase, EC 2.3.1.86
   Acetyl-ACP + H+ + Malonyl-[acyl-carrier protein] → Acyl carrier protein + Acetoacetyl-ACP + CO2  (cytosol)
   Genes: WP_020157093.1 or WP_020158857.1 or WP_020158861.1 or WP_020161043.1

39. Fatty acid biosynthesis (n-C14:0)
   Acetoacetyl-ACP + 17 H+ + 5 Malonyl-[acyl-carrier protein] + 12 NADPH → 5 Acyl carrier protein + 5 CO2 + 6 H2O + Myristoyl-ACP (n-C14:0ACP) + 12 NADP+  (cytosol)
   Genes: (WP_020157093.1 and WP_020157094.1 and WP_020160251.1 and WP_020161041.1) or (WP_020157093.1 and WP_020160251.1 and WP_020161041.1 and WP_027146962.1) or (WP_020157094.1 and WP_020160251.1 and WP_020161041.1 and WP_020161043.1) or (WP_020160251.1 and WP_020161041.1 and WP_020161043.1 and WP_027146962.1)

40. Fatty acid biosynthesis (n-C14:1)
   Acetoacetyl-ACP + 16 H+ + 5 Malonyl-[acyl-carrier protein] + 11 NADPH → 5 Acyl carrier protein + 5 CO2 + 6 H2O + 11 NADP+ + Cis-tetradec-7-enoyl-[acyl-carrier protein] (n-C14:1)  (cytosol)
   Genes: WP_020157093.1 and WP_020157094.1 and WP_020160251.1 and WP_020161041.1 and WP_027146962.1

41. Fatty acid biosynthesis (n-C16:0)
   Acetoacetyl-ACP + 20 H+ + 6 Malonyl-[acyl-carrier protein] + 14 NADPH → 6 Acyl carrier protein + 6 CO2 + 7 H2O + 14 NADP+ + Palmitoyl-ACP (n-C16:0ACP)  (cytosol)
   Genes: (WP_020157093.1 and WP_020157094.1 and WP_020160251.1 and WP_020161041.1) or (WP_020157093.1 and WP_020160251.1 and WP_020161041.1 and WP_027146962.1) or (WP_020157094.1 and WP_020160251.1 and WP_020161041.1 and WP_020161043.1) or (WP_020160251.1 and WP_020161041.1 and WP_020161043.1 and WP_027146962.1)

42. Fatty acid biosynthesis (n-C16:1)
   Acetoacetyl-ACP + 19 H+ + 6 Malonyl-[acyl-carrier protein] + 13 NADPH → 6 Acyl carrier protein + 6 CO2 + 7 H2O + Cis-hexadec-9-enoyl-[acyl-carrier protein] (n-C16:1) + 13 NADP+  (cytosol)
   Genes: WP_020157093.1 and WP_020157094.1 and WP_020160251.1 and WP_020161041.1 and WP_027146962.1

43. Fatty acid biosynthesis (n-C18:1)
   Acetoacetyl-ACP + 22 H+ + 7 Malonyl-[acyl-carrier protein] + 15 NADPH → 7 Acyl carrier protein + 7 CO2 + 8 H2O + 15 NADP+ + Cis-octadec-11-enoyl-[acyl-carrier protein] (n-C18:1)  (cytosol)
   Genes: WP_020157093.1 and WP_020157094.1 and WP_020160251.1 and WP_020161041.1 and WP_020161043.1 and WP_027146962.1

44. 3-hydroxy-myristoyl-ACP synthesis
   Dodecanoyl-ACP (n-C12:0ACP) + 2 H+ + Malonyl-[acyl-carrier protein] + NADPH → (R)-3-Hydroxytetradecanoyl-[acyl-carrier protein] + Acyl carrier protein + CO2 + NADP+  (cytosol)
   Genes: (WP_020157093.1 and WP_020161041.1) or (WP_020161041.1 and WP_020161043.1)

45. Beta-ketoacyl-ACP synthase (2), EC 2.3.1.180
   Acetyl-CoA + H+ + Malonyl-[acyl-carrier protein] → Acetoacetyl-ACP + CO2 + CoA  (cytosol)
   Genes: WP_020158857.1 or WP_020158861.1 or WP_020161039.1

46. Malonyl-ACP decarboxylase, EC 4.1.1.87
   H+ + Malonyl-[acyl-carrier protein] → Acetyl-ACP + CO2  (cytosol)
   Genes: WP_020157093.1 or WP_020158857.1 or WP_020158861.1

47. 3-hydroxyacyl-CoA dehydrogenase (3-oxooctadecanoyl-CoA), EC 1.1.1.35
   (S)-3-Hydroxyoctadecanoyl-CoA + NAD+ → 3-Oxooctadecanoyl-CoA + H+ + NADH  (cytosol)
   Genes: WP_020160862.1

48. Acetyl-CoA C-acyltransferase (decanoyl-CoA) (r), EC 2.3.1.9
   3-Oxododecanoyl-CoA + CoA → Acetyl-CoA + Decanoyl-CoA (n-C10:0CoA)  (cytosol)
   Genes: WP_020160316.1

49. Acyl-CoA dehydrogenase (decanoyl-CoA), EC 1.3.99.3
   Decanoyl-CoA (n-C10:0CoA) + FAD ⇌ Trans-Dec-2-enoyl-CoA + FADH2  (cytosol)
   Genes: WP_020160314.1

50. CDP-Diacylglycerol pyrophostatase (Ecoli)
   H2O + 0.02 CDPdiacylglycerol (E coli) → CMP + 2 H+ + 0.02 Phosphatidate (E.coli)  (cytosol)

51. CDP-Diacylglycerol synthetase (Ecoli)
   CTP + H+ + 0.02 Phosphatidate (E.coli) ⇌ Diphosphate + 0.02 CDPdiacylglycerol (E coli)  (cytosol)
   Genes: WP_027147032.1

52. 3-hydroxyacyl-CoA dehydrogenase (3-oxododecanoyl-CoA), EC 1.1.1.35
   3-Oxododecanoyl-CoA + H+ + NADH ⇌ (S)-3-Hydroxydodecanoyl-CoA + NAD+  (cytosol)
   Genes: WP_020160315.1

53. 3-hydroxyacyl-CoA dehydrogenase (3-oxododecanoyl-CoA), EC 1.1.1.35
   (S)-3-Hydroxydodecanoyl-CoA + NAD+ → 3-Oxododecanoyl-CoA + H+ + NADH  (cytosol)
   Genes: WP_020160862.1

Subsystem: Membrane Lipid Metabolism